# Sopen04g004050 targets

Organism: Solanum pennellii
Source: PlantRegMap
Method: promoter scan with the factor's binding motif, no further support

Genes with the motif in their promoter (552):
Sopen00g004110, Sopen00g004610, Sopen00g004880, Sopen00g006390, Sopen00g006780, Sopen00g007980, Sopen00g012410, Sopen00g013430, Sopen01g001420, Sopen01g001650, Sopen01g002350, Sopen01g003710, Sopen01g005580, Sopen01g005980, Sopen01g007920, Sopen01g008850, Sopen01g010750, Sopen01g012430, Sopen01g013960, Sopen01g014020, Sopen01g015000, Sopen01g015930, Sopen01g016210, Sopen01g016890, Sopen01g016940,
Sopen01g018950, Sopen01g019840, Sopen01g020180, Sopen01g020910, Sopen01g022110, Sopen01g022830, Sopen01g024280, Sopen01g024870, Sopen01g024950, Sopen01g024990, Sopen01g025350, Sopen01g025840, Sopen01g028070, Sopen01g029920, Sopen01g030180, Sopen01g031000, Sopen01g031790, Sopen01g033370, Sopen01g034120, Sopen01g034400, Sopen01g035310, Sopen01g035540, Sopen01g035920, Sopen01g036050, Sopen01g036690,
Sopen01g037470, Sopen01g038480, Sopen01g039430, Sopen01g039460, Sopen01g040000, Sopen01g041440, Sopen01g041500, Sopen01g042560, Sopen01g042870, Sopen01g042880, Sopen01g044920, Sopen01g045260, Sopen01g046380, Sopen01g046810, Sopen01g048410, Sopen01g051240, Sopen01g053310, Sopen01g053700, Sopen02g001150, Sopen02g001530, Sopen02g001630, Sopen02g003780, Sopen02g004070, Sopen02g004350, Sopen02g006170,
Sopen02g007080, Sopen02g009750, Sopen02g011390, Sopen02g011970, Sopen02g013900, Sopen02g013920, Sopen02g014460, Sopen02g015150, Sopen02g016110, Sopen02g016550, Sopen02g016740, Sopen02g017310, Sopen02g017880, Sopen02g018320, Sopen02g018590, Sopen02g018600, Sopen02g020540, Sopen02g021110, Sopen02g021610, Sopen02g022040, Sopen02g025240, Sopen02g025280, Sopen02g025430, Sopen02g028330, Sopen02g028600,
Sopen02g028770, Sopen02g029190, Sopen02g031490, Sopen02g031500, Sopen02g032020, Sopen02g032420, Sopen02g032530, Sopen02g034080, Sopen02g034730, Sopen02g037100, Sopen02g037700, Sopen03g001200, Sopen03g003550, Sopen03g003740, Sopen03g003790, Sopen03g003800, Sopen03g008410, Sopen03g009200, Sopen03g009490, Sopen03g009550, Sopen03g010080, Sopen03g010850, Sopen03g010890, Sopen03g011960, Sopen03g013510,
Sopen03g014770, Sopen03g015860, Sopen03g016560, Sopen03g018090, Sopen03g018280, Sopen03g018970, Sopen03g019630, Sopen03g020340, Sopen03g020470, Sopen03g021340, Sopen03g022010, Sopen03g022030, Sopen03g022640, Sopen03g024040, Sopen03g024140, Sopen03g024850, Sopen03g025080, Sopen03g025860, Sopen03g026400, Sopen03g026470, Sopen03g027630, Sopen03g028270, Sopen03g028290, Sopen03g028980, Sopen03g029620,
Sopen03g029680, Sopen03g032290, Sopen03g032300, Sopen03g032460, Sopen03g033650, Sopen03g033730, Sopen03g034210, Sopen03g034860, Sopen03g035000, Sopen03g035170, Sopen03g035640, Sopen03g036380, Sopen03g036500, Sopen03g037470, Sopen03g038110, Sopen03g039270, Sopen03g039610, Sopen03g039670, Sopen03g040100, Sopen03g040740, Sopen03g041100, Sopen04g002150, Sopen04g002270, Sopen04g002740, Sopen04g003110,
Sopen04g003550, Sopen04g003580, Sopen04g004330, Sopen04g005070, Sopen04g005280, Sopen04g005940, Sopen04g006110, Sopen04g006910, Sopen04g007700, Sopen04g009130, Sopen04g009300, Sopen04g011320, Sopen04g011790, Sopen04g014260, Sopen04g014270, Sopen04g014290, Sopen04g014350, Sopen04g014520, Sopen04g014970, Sopen04g017490, Sopen04g018200, Sopen04g018780, Sopen04g018810, Sopen04g019350, Sopen04g020550,
Sopen04g021060, Sopen04g021560, Sopen04g022500, Sopen04g022720, Sopen04g023410, Sopen04g024140, Sopen04g024670, Sopen04g026010, Sopen04g026310, Sopen04g026650, Sopen04g030090, Sopen04g030190, Sopen04g030570, Sopen04g031160, Sopen04g031430, Sopen04g031700, Sopen04g032090, Sopen04g033440, Sopen04g033740, Sopen04g033970, Sopen04g034710, Sopen04g035510, Sopen05g001160, Sopen05g001190, Sopen05g001470,
Sopen05g003380, Sopen05g003700, Sopen05g004230, Sopen05g005380, Sopen05g005490, Sopen05g007630, Sopen05g008460, Sopen05g009180, Sopen05g009420, Sopen05g011970, Sopen05g013890, Sopen05g013980, Sopen05g015340, Sopen05g016290, Sopen05g017220, Sopen05g018910, Sopen05g019420, Sopen05g019750, Sopen05g020030, Sopen05g020680, Sopen05g021760, Sopen05g021780, Sopen05g021900, Sopen05g022000, Sopen05g023100,
Sopen05g023530, Sopen05g024090, Sopen05g024100, Sopen05g026550, Sopen05g027520, Sopen05g028310, Sopen05g030430, Sopen05g031250, Sopen05g031430, Sopen05g032320, Sopen05g033800, Sopen05g033810, Sopen05g034020, Sopen05g034570, Sopen06g001760, Sopen06g003080, Sopen06g003920, Sopen06g004840, Sopen06g006420, Sopen06g007620, Sopen06g007750, Sopen06g009220, Sopen06g009770, Sopen06g009820, Sopen06g009990,
Sopen06g010460, Sopen06g011660, Sopen06g013910, Sopen06g015280, Sopen06g015410, Sopen06g016260, Sopen06g016930, Sopen06g017660, Sopen06g018290, Sopen06g019380, Sopen06g019390, Sopen06g020120, Sopen06g020630, Sopen06g021140, Sopen06g022690, Sopen06g022990, Sopen06g023520, Sopen06g024710, Sopen06g025300, Sopen06g025510, Sopen06g025590, Sopen06g027080, Sopen06g029090, Sopen06g029500, Sopen06g029550,
Sopen06g030410, Sopen06g034330, Sopen06g034550, Sopen07g002170, Sopen07g002580, Sopen07g002760, Sopen07g003170, Sopen07g004570, Sopen07g004580, Sopen07g004590, Sopen07g005470, Sopen07g005580, Sopen07g007510, Sopen07g009220, Sopen07g009810, Sopen07g010380, Sopen07g011500, Sopen07g011800, Sopen07g012020, Sopen07g012370, Sopen07g014140, Sopen07g014190, Sopen07g014400, Sopen07g015290, Sopen07g016160,
Sopen07g017730, Sopen07g018090, Sopen07g018100, Sopen07g019350, Sopen07g019680, Sopen07g021290, Sopen07g021820, Sopen07g023650, Sopen07g023840, Sopen07g024550, Sopen07g026350, Sopen07g029660, Sopen07g030150, Sopen07g030470, Sopen07g031690, Sopen07g033710, Sopen07g034090, Sopen07g034130, Sopen07g034560, Sopen08g001970, Sopen08g002750, Sopen08g002900, Sopen08g003120, Sopen08g003510, Sopen08g003700,
Sopen08g004140, Sopen08g004750, Sopen08g005740, Sopen08g007470, Sopen08g008890, Sopen08g009170, Sopen08g009750, Sopen08g010130, Sopen08g010850, Sopen08g011710, Sopen08g014980, Sopen08g015730, Sopen08g016430, Sopen08g017160, Sopen08g018180, Sopen08g021660, Sopen08g022090, Sopen08g022530, Sopen08g023170, Sopen08g024140, Sopen08g024670, Sopen08g027680, Sopen08g028300, Sopen08g028550, Sopen08g029780,
Sopen08g030760, Sopen08g030910, Sopen08g031220, Sopen08g031240, Sopen09g002690, Sopen09g003830, Sopen09g004090, Sopen09g004200, Sopen09g004740, Sopen09g004860, Sopen09g005650, Sopen09g005940, Sopen09g006020, Sopen09g007360, Sopen09g007600, Sopen09g008470, Sopen09g009730, Sopen09g009740, Sopen09g010270, Sopen09g010590, Sopen09g011090, Sopen09g011230, Sopen09g012290, Sopen09g015570, Sopen09g015680,
Sopen09g017720, Sopen09g017840, Sopen09g018980, Sopen09g020070, Sopen09g020330, Sopen09g021860, Sopen09g022070, Sopen09g023040, Sopen09g026070, Sopen09g026100, Sopen09g027810, Sopen09g030520, Sopen09g031810, Sopen09g032010, Sopen09g032100, Sopen09g032420, Sopen09g032430, Sopen09g032440, Sopen09g032450, Sopen09g032460, Sopen09g033960, Sopen09g034980, Sopen09g035470, Sopen10g002900, Sopen10g003010,
Sopen10g003400, Sopen10g004230, Sopen10g004580, Sopen10g006750, Sopen10g006800, Sopen10g007500, Sopen10g007750, Sopen10g008550, Sopen10g009390, Sopen10g009730, Sopen10g011480, Sopen10g012460, Sopen10g012840, Sopen10g013200, Sopen10g013590, Sopen10g013720, Sopen10g013870, Sopen10g014130, Sopen10g014140, Sopen10g016380, Sopen10g016850, Sopen10g018040, Sopen10g020250, Sopen10g020340, Sopen10g020640,
Sopen10g020920, Sopen10g020980, Sopen10g021200, Sopen10g021880, Sopen10g022090, Sopen10g022410, Sopen10g022730, Sopen10g023710, Sopen10g023940, Sopen10g025740, Sopen10g029290, Sopen10g029340, Sopen10g030230, Sopen10g030280, Sopen10g030650, Sopen10g031160, Sopen10g031950, Sopen10g032580, Sopen10g033200, Sopen10g034010, Sopen10g034400, Sopen10g035540, Sopen10g035960, Sopen10g035970, Sopen11g001960,
Sopen11g002340, Sopen11g003860, Sopen11g007680, Sopen11g007940, Sopen11g010470, Sopen11g010840, Sopen11g010980, Sopen11g011830, Sopen11g012350, Sopen11g012710, Sopen11g013600, Sopen11g016020, Sopen11g017550, Sopen11g018910, Sopen11g019040, Sopen11g019510, Sopen11g020110, Sopen11g020150, Sopen11g020430, Sopen11g021840, Sopen11g023080, Sopen11g023580, Sopen11g023700, Sopen11g024440, Sopen11g024900,
Sopen11g026260, Sopen11g026570, Sopen11g026580, Sopen11g026610, Sopen11g027580, Sopen11g028170, Sopen11g028490, Sopen11g029240, Sopen12g001230, Sopen12g001260, Sopen12g004010, Sopen12g004590, Sopen12g005480, Sopen12g006160, Sopen12g006910, Sopen12g007970, Sopen12g008710, Sopen12g008960, Sopen12g009730, Sopen12g009840, Sopen12g010240, Sopen12g011480, Sopen12g011820, Sopen12g013710, Sopen12g016020,
Sopen12g016700, Sopen12g017090, Sopen12g017130, Sopen12g017520, Sopen12g017940, Sopen12g018250, Sopen12g018970, Sopen12g020570, Sopen12g021080, Sopen12g021750, Sopen12g022600, Sopen12g022690, Sopen12g023920, Sopen12g024410, Sopen12g025260, Sopen12g026560, Sopen12g026840, Sopen12g027950, Sopen12g028320, Sopen12g029510, Sopen12g029790, Sopen12g030760, Sopen12g032950, Sopen12g033780, Sopen12g034010,
Sopen12g034600, Sopen12g034790
